# Tryptophan metabolism - Pseudonocardia alni
KEGG pathway palq00380
Organism: Pseudonocardia alni (Prokaryotes > Bacteria > Actinomycetota > Pseudonocardia)
Derived from the reference map by orthology, which does not show that the pathway is active here.
Only part of this genome's gene assignments is listed here.
Class: Metabolism > Amino acid metabolism

Reactions:
- 3-Hydroxyanthranilate => Cinnavalininate. 2 3-Hydroxyanthranilate + 4 Oxygen <=> Cinnavalininate + 2 Superoxide + 2 Hydrogen peroxide + 2 H+ (R02670, EC 1.11.1.21). Catalysed by catalase-peroxidase: katG (PaSha_16325).
- Indole-3-acetaldehyde => Indole-3-acetate. Indole-3-acetaldehyde + NAD+ + H2O <=> Indole-3-acetate + NADH + H+ (R02678, EC 1.2.1.3). Catalysed by aldehyde dehydrogenase (NAD+): PaSha_14865.
- 3-Indoleacetonitrile => Indole-3-acetate. 3-Indoleacetonitrile + 2 H2O <=> Indole-3-acetate + Ammonia (R03093, EC 3.5.5.1). Catalysed by nitrilase: PaSha_19280.
- 3-Indoleacetonitrile => (Indol-3-yl)acetamide. (Indol-3-yl)acetamide <=> 3-Indoleacetonitrile + H2O (R04020, EC 4.2.1.84). Catalysed by nitrile hydratase subunit alpha: nthA (PaSha_11765), PaSha_11775.
- 2-Oxoadipate => Glutaryl-CoA. 2-Oxoadipate + CoA + NAD+ <=> Glutaryl-CoA + CO2 + NADH + H+ (R01933, EC 1.2.1.-). Catalysed by dihydrolipoyl dehydrogenase: lpdA (PaSha_20775), lpdA (PaSha_23440).
- Glutaryl-CoA => Crotonoyl-CoA. Glutaryl-CoA + Electron-transferring flavoprotein <=> Crotonoyl-CoA + Reduced electron-transferring flavoprotein + CO2 (R02488, EC 1.3.8.6). Catalysed by glutaryl-CoA dehydrogenase: PaSha_16215.
- Acetoacetyl-CoA => Acetyl-CoA. 2 Acetyl-CoA <=> CoA + Acetoacetyl-CoA (R00238, EC 2.3.1.9). Catalysed by acetyl-CoA C-acetyltransferase: PaSha_16705.
- 5-Hydroxyindoleacetaldehyde => 5-Hydroxyindoleacetate. 5-Hydroxyindoleacetaldehyde + NAD+ + H2O <=> 5-Hydroxyindoleacetate + H+ + NADH (R04903, EC 1.2.1.3). Catalysed by aldehyde dehydrogenase (NAD+): PaSha_14865.
